A KEGG organism pathway
Organism: Candidatus Planktophila dulcis (Prokaryotes > Bacteria > Actinomycetota > Planktophila)
Derived from the reference map by orthology, which does not show that the pathway is active here.

## Genes
  A1s21155_04120: long-chain acyl-CoA synthetase [K01897; EC 6.2.1.3]
  A1s21155_00835: NAD+ diphosphatase [K03426; EC 3.6.1.22]
  A1s21155_05335: isocitrate dehydrogenase [K00031; EC 1.1.1.42]

Name of this pathway: Peroxisome - Candidatus Planktophila dulcis
KEGG pathway plak04146
Class: Cellular Processes > Transport and catabolism
